One subsystem of EMBL GEMs Porphyromonas catoniae ATCC 51270, a genome-scale metabolic model of Porphyromonas catoniae ATCC 51270: 62 reactions and 3 genes.
The model file names no subsystems; reactions are grouped by the subsystem or pathway that their identifiers have in BiGG, VMH, KEGG or MetaCyc, so a group may be only a fragment of its pathway.

1. LalaDgluMdap (tripeptide) transport via diffusion (extracellular to periplasm)
   L-alanine-D-glutamate-meso-2,6-diaminoheptanedioate [extracellular space] <=> L-alanine-D-glutamate-meso-2,6-diaminoheptanedioate [periplasm]

2. Acetate transport via diffusion (extracellular to periplasm)
   Acetate [extracellular space] <=> Acetate [periplasm]
   Genes: WP_044169122.1

3. D-alanyl-D-alanine (DalaDala) transport via diffusion (extracellular to periplasm)
   D-Alanyl-D-alanine [extracellular space] <=> D-Alanyl-D-alanine [periplasm]

4. AMP transport via diffusion (extracellular to periplasm)
   AMP [extracellular space] <=> AMP [periplasm]

5. GlcNAc-anhMurNAc transport via diffusion (extracellular to periplasm)
   N-Acetyl-D-glucosamine(anhydrous)N-Acetylmuramic acid [extracellular space] <=> N-Acetyl-D-glucosamine(anhydrous)N-Acetylmuramic acid [periplasm]

6. L-asparagine transport via diffusion (extracellular to periplasm)
   L-Asparagine [extracellular space] <=> L-Asparagine [periplasm]

7. L-aspartate transport via diffusion (extracellular to periplasm)
   L-Aspartate [extracellular space] <=> L-Aspartate [periplasm]

8. Butyrate transport via diffusion (extracellular to periplasm)
   Butyrate (n-C4:0) [extracellular space] <=> Butyrate (n-C4:0) [periplasm]
   Genes: WP_044169122.1

9. Calcium (Ca+2) transport via diffusion (extracellular to periplasm), EC 3.6.3.8
   Calcium [extracellular space] <=> Calcium [periplasm]
   Genes: WP_044169122.1

10. Cadmium (Cd+2) transport via diffusion (extracellular to periplasm)
   Cadmium [extracellular space] <=> Cadmium [periplasm]
   Genes: WP_044169122.1

11. Chloride (Cl-1) transport via diffusion (extracellular to periplasm)
   Chloride [extracellular space] <=> Chloride [periplasm]
   Genes: WP_044169122.1

12. CO2 transport via diffusion (extracellular to periplasm)
   CO2 [extracellular space] <=> CO2 [periplasm]
   Genes: WP_044169122.1

13. Cobalt (Co+2) transport via diffusion (extracellular to periplasm)
   Co2+ [extracellular space] <=> Co2+ [periplasm]
   Genes: WP_044169122.1

14. Copper (Cu+2) transport via diffusion (extracellular to periplasm)
   Cu2+ [extracellular space] <=> Cu2+ [periplasm]
   Genes: WP_044169122.1

15. Cytidine transport via diffusion (extracellular to periplasm)
   Cytidine [extracellular space] <=> Cytidine [periplasm]

16. D-Alanine transport via diffusion (extracellular to periplasm)
   D-Alanine [extracellular space] <=> D-Alanine [periplasm]

17. DAMP transport via diffusion (extracellular to periplasm)
   DAMP [extracellular space] <=> DAMP [periplasm]

18. D-arabinose transport via diffusion (extracellular to periplasm)
   D Arabinose [extracellular space] <=> D Arabinose [periplasm]
   Genes: WP_081748395.1

19. Decanoate transport via diffusion (extracellular to periplasm)
   Decanoate (n-C10:0) [extracellular space] <=> Decanoate (n-C10:0) [periplasm]

20. DCMP transport via diffusion (extracellular to periplasm)
   DCMP [extracellular space] <=> DCMP [periplasm]

21. DGMP transport via diffusion (extracellular to periplasm)
   DGMP [extracellular space] <=> DGMP [periplasm]

22. DIMP transport via diffusion (extracellular to periplasm)
   DIMP [extracellular space] <=> DIMP [periplasm]

23. DUMP transport via diffusion (extracellular to periplasm)
   DUMP [extracellular space] <=> DUMP [periplasm]

24. Ethanol transport via diffusion (extracellular to periplasm)
   Ethanol [extracellular space] <=> Ethanol [periplasm]
   Genes: WP_044169122.1

25. Iron (II) transport via diffusion (extracellular to periplasm)
   Fe2+ [extracellular space] <=> Fe2+ [periplasm]
   Genes: WP_044169122.1

26. Iron (III) transport via diffusion (extracellular to periplasm)
   Fe3+ [extracellular space] <=> Fe3+ [periplasm]
   Genes: WP_044169122.1

27. Formate transport via diffusion (extracellular to periplasm)
   Formate [extracellular space] <=> Formate [periplasm]
   Genes: WP_044169122.1

28. Glycero-3-phosphoethanolamine transport via diffusion (extracellular to periplasm)
   Sn-Glycero-3-phosphoethanolamine [extracellular space] <=> Sn-Glycero-3-phosphoethanolamine [periplasm]

29. D-galacturonate transport via diffusion (extracellular to periplasm)
   D-Galacturonate [extracellular space] <=> D-Galacturonate [periplasm]
   Genes: WP_044169122.1

30. D-glucuronat transport via diffusion (extracellular to periplasm)
   D-Glucuronate [extracellular space] <=> D-Glucuronate [periplasm]
   Genes: WP_044169122.1

31. L-glutamine transport via diffusion (extracellular to periplasm)
   L-Glutamine [extracellular space] <=> L-Glutamine [periplasm]

32. L-glutamate transport via diffusion (extracellular to periplasm)
   L-Glutamate [extracellular space] <=> L-Glutamate [periplasm]

33. Glycerol transport via diffusion (extracellular to periplasm)
   Glycerol [extracellular space] <=> Glycerol [periplasm]
   Genes: WP_044169122.1

34. GMP transport via diffusion (extracellular to periplasm)
   GMP [extracellular space] <=> GMP [periplasm]

35. H2O transport via diffusion (extracellular to periplasm)
   H2O [extracellular space] <=> H2O [periplasm]
   Genes: WP_044168913.1 or WP_044169122.1 (can also be spontaneous)

36. Hydrogen transport via diffusion (extracellular to periplasm)
   H2 [extracellular space] <=> H2 [periplasm]
   Genes: WP_044169122.1

37. Proton transport via diffusion (extracellular to periplasm)
   H+ [extracellular space] <=> H+ [periplasm]
   Genes: WP_044169122.1

38. Hypoxanthine transport via diffusion (extracellular to periplasm)
   Hypoxanthine [extracellular space] <=> Hypoxanthine [periplasm]
   Genes: WP_044169122.1

39. Potassium transport via diffusion (extracellular to periplasm)
   Potassium [extracellular space] <=> Potassium [periplasm]
   Genes: WP_044169122.1

40. L-alanyl-L-glutamate transport via diffusion (extracellular to periplasm)
   L-alanine-L-glutamate [extracellular space] <=> L-alanine-L-glutamate [periplasm]

41. L-leucine transport via diffusion (extracellular to periplasm)
   L-Leucine [extracellular space] <=> L-Leucine [periplasm]
   Genes: WP_044169122.1

42. L-lysine transport via diffusion (extracellular to periplasm)
   L-Lysine [extracellular space] <=> L-Lysine [periplasm]
   Genes: WP_044169122.1

43. Methanol transport via diffusion (extracellular to periplasm)
   Methanol [extracellular space] <=> Methanol [periplasm]
   Genes: WP_044169122.1

44. Magnesium (Mg+2) transport via diffusion (extracellular to periplasm)
   Magnesium [extracellular space] <=> Magnesium [periplasm]
   Genes: WP_044169122.1

45. Nitrious oxide transport via diffusion (extracellular to periplasm)
   Nitrous oxide [extracellular space] <=> Nitrous oxide [periplasm]

46. Sodium transport via diffusion (extracellular to periplasm)
   Sodium [extracellular space] <=> Sodium [periplasm]
   Genes: WP_044169122.1

47. Ammonia transport via diffusion (extracellular to periplasm)
   Ammonium [extracellular space] <=> Ammonium [periplasm]
   Genes: WP_044169122.1 (can also be spontaneous)

48. Nickel transport via diffusion (extracellular to periplasm)
   Nickel [extracellular space] <=> Nickel [periplasm]
   Genes: WP_044169122.1

49. Nitrite transport via diffusion (extracellular to periplasm)
   Nitrite [extracellular space] <=> Nitrite [periplasm]
   Genes: WP_044169122.1

50. Nitrate transport via diffusion (extracellular to periplasm)
   Nitrate [extracellular space] <=> Nitrate [periplasm]
   Genes: WP_044169122.1

51. Octanoate transport via diffusion (extracellular to periplasm)
   Octanoate (n-C8:0) [extracellular space] <=> Octanoate (n-C8:0) [periplasm]

52. Phosphate transport via diffusion (extracellular to periplasm)
   Phosphate [extracellular space] <=> Phosphate [periplasm]
   Genes: WP_044169122.1

53. Propionate transport via diffusion
   Propionate (n-C3:0) [extracellular space] <=> Propionate (n-C3:0) [periplasm]
   Genes: WP_044169122.1

54. Phosphonate transport via diffusion (extracellular to periplasm)
   Phosphonate [extracellular space] <=> Phosphonate [periplasm]

55. L-Prolinylglycine transport via diffusion (extracellular to periplasm)
   L-Prolinylglycine [extracellular space] <=> L-Prolinylglycine [periplasm]

56. Pyruvate transport via diffusion (extracellular to periplasm)
   Pyruvate [extracellular space] <=> Pyruvate [periplasm]
   Genes: WP_044169122.1

57. Sulfate transport via diffusion (extracellular to periplasm)
   Sulfate [extracellular space] <=> Sulfate [periplasm]
   Genes: WP_044169122.1

58. Thymidine transport via diffusion (extracellular to periplasm)
   Thymidine [extracellular space] <=> Thymidine [periplasm]

59. UMP transport via diffusion (extracellular to periplasm)
   UMP [extracellular space] <=> UMP [periplasm]

60. L-valine transport via diffusion (extracellular to periplasm)
   L-Valine [extracellular space] <=> L-Valine [periplasm]
   Genes: WP_044169122.1

61. XMP transport via diffusion (extracellular to periplasm)
   Xanthosine 5'-phosphate [extracellular space] <=> Xanthosine 5'-phosphate [periplasm]

62. Zinc (Zn+2) transport via diffusion (extracellular to periplasm)
   Zinc [extracellular space] <=> Zinc [periplasm]
   Genes: WP_044169122.1

Genes: WP_044169122.1, WP_081748395.1, WP_044168913.1

Subsystem: Transport, Outer Membrane Porin